Menaquinone biosynthesis in Leptospira ellinghausenii

Class: Quinol/quinone metabolism. Proteins placed by automatic annotation (unreviewed entries).

Sub-pathway: menaquinol from 1,4-dihydroxy-2-naphthoate
Step 2 of 2: demethylmenaquinone methyltransferase (EC 2.1.1.163). Genes: ubiE (LPTSP2_34120, A0A2P2DHN8)
  a 2-demethylmenaquinol + S-adenosyl-L-methionine = a menaquinol + S-adenosyl-L-homocysteine + H(+) [RHEA:42640]

Not placed at a step:
Member: 5,8-dihydroxy-2-naphthoate synthase (EC 4.1.99.29). Genes: mqnD (LPTSP2_35570, A0A2P2DHZ2)
  cyclic dehypoxanthinylfutalosinate = 1,4-dihydroxy-6-naphthoate + dihydroxyacetone [RHEA:33087]
Member: chorismate dehydratase (EC 4.2.1.151). Genes: mqnA (LPTSP2_13040, A0A2P2DBP2)
  chorismate = 3-[(1-carboxyvinyl)-oxy]benzoate + H2O [RHEA:40051]
